Organism: Meiothermus ruber DSM 1279. Proteins placed by automatic annotation (unreviewed entries).

Sub-pathway: L-homoserine from L-aspartate
Step 1 of 3: aspartate kinase (EC 2.7.2.4). Genes: Mrub_0976 (D3PQK8)
  L-aspartate + ATP = 4-phospho-L-aspartate + ADP [RHEA:23776]
Step 2 of 3: aspartate-semialdehyde dehydrogenase (EC 1.2.1.11). Genes: asd (Mrub_1641, D3PSG9)
  L-aspartate 4-semialdehyde + phosphate + NADP(+) = 4-phospho-L-aspartate + NADPH + H(+) [RHEA:24284]

Sub-pathway: L-methionine from L-homocysteine (MetE route)
Step 1 of 1: 5-methyltetrahydropteroyltriglutamate--homocysteine S-methyltransferase (EC 2.1.1.14). Genes: metE (Mrub_0967, A0A806CP48)
  5-methyltetrahydropteroyltri-L-glutamate + L-homocysteine = tetrahydropteroyltri-L-glutamate + L-methionine [RHEA:21196]

Sub-pathway: L-methionine from L-homocysteine (MetH route)
Step 1 of 1: methionine synthase (EC 2.1.1.13). Genes: Mrub_1138 (D3PR18)
  (6S)-5-methyl-5,6,7,8-tetrahydrofolate + L-homocysteine = (6S)-5,6,7,8-tetrahydrofolate + L-methionine [RHEA:11172]

Sub-pathway: O-acetyl-L-homoserine from L-homoserine
Step 1 of 1: homoserine O-acetyltransferase (EC 2.3.1.31). Genes: metXA (Mrub_1709, D3PSN7)
  L-homoserine + acetyl-CoA = O-acetyl-L-homoserine + CoA [RHEA:13701]

Not placed at a step:
Other members. Genes: Mrub_2400 (D3PLR0)

Pathway: L-methionine biosynthesis via de novo pathway (amino-acid biosynthesis) in Meiothermus ruber DSM 1279.
